MapMan bin: Cellular respiration > tricarboxylic acid cycle > 2-oxoglutarate dehydrogenase complex > dihydrolipoamide dehydrogenase component E3
Species: Dioscorea dumetorum
Database: MapMan bin assignment (PLAZA 5.0)
Identifier: 2.3.4.3
Parent bin: Cellular respiration > tricarboxylic acid cycle > 2-oxoglutarate dehydrogenase complex

Genes assigned to this bin (2):
- DDU082G0015
- DDU479G0247
